Organism: Triatoma infestans. Proteins placed by automatic annotation (unreviewed entries).

Sub-pathway: xanthine from guanine
Step 1 of 1: guanine deaminase (EC 3.5.4.3). Genes: A0A023F7D2
  guanine + H2O + H(+) = xanthine + NH4(+) [RHEA:14665]

Pathway: guanine degradation (purine metabolism) in Triatoma infestans.
